Glycerophospholipid metabolism in Pseudidiomarina tainanensis

Class: Membrane lipid metabolism. Proteins placed by automatic annotation (unreviewed entries).

Member: glycerol-3-phosphate dehydrogenase [NAD(P)(+)] (EC 1.1.1.94); glycerol-3-phosphate dehydrogenase (NAD(+)) (EC 1.1.1.8). Genes: gpsA (SAMN04488070_1794, A0A1I6HHH4), gpsA (DET45_11940, A0A317Q1J6)
  sn-glycerol 3-phosphate + NAD(+) = dihydroxyacetone phosphate + NADH + H(+) [RHEA:11092]
  sn-glycerol 3-phosphate + NADP(+) = dihydroxyacetone phosphate + NADPH + H(+) [RHEA:11096]
